A KEGG organism pathway
Organism: Glaciimonas sp. PAMC28666 (Prokaryotes > Bacteria > Betaproteobacteria > Glaciimonas)
Derived from the reference map by orthology, which does not show that the pathway is active here.

Genes
- nth (JQN73_18780): endonuclease III [K10773; EC 3.2.2.-, 4.2.99.18]
- JQN73_17035: uracil-DNA glycosylase [K03648; EC 3.2.2.27]
- mutY (JQN73_11080): A/G-specific adenine glycosylase [K03575; EC 3.2.2.31]
- mutM (JQN73_11075): bifunctional DNA-formamidopyrimidine glycosylase/DNA-(apurinic or apyrimidinic site) lyase [K10563; EC 3.2.2.23, 4.2.99.18]
- JQN73_01285: DNA-3-methyladenine glycosylase 2 family protein [K01247; EC 3.2.2.21]
- JQN73_07325: DNA-3-methyladenine glycosylase 2 family protein [K13529; EC 3.2.2.21]
- JQN73_07930: DNA-3-methyladenine glycosylase I [K01246; EC 3.2.2.20]
- JQN73_00745: uracil-DNA glycosylase [K21929; EC 3.2.2.27]
- xth (JQN73_04440): exodeoxyribonuclease III [K01142; EC 3.1.11.2]
- xth (JQN73_07810): exodeoxyribonuclease III [K01142; EC 3.1.11.2]
- polA (JQN73_11970): DNA polymerase I [K02335; EC 2.7.7.7]
- recJ (JQN73_17115): single-stranded-DNA-specific exonuclease RecJ [K07462; EC 3.1.-.-]
- ligA (JQN73_17865): NAD-dependent DNA ligase LigA [K01972; EC 6.5.1.2]

This pathway is Base excision repair - Glaciimonas sp. PAMC28666.
KEGG pathway glc03410
Class: Genetic Information Processing > Replication and repair

Base excision repair (BER) is the predominant DNA damage repair pathway for the processing of small base lesions, derived from oxidation and alkylation damages. BER is normally defined as DNA repair initiated by lesion-specific DNA glycosylases and completed by either of the two sub-pathways: short-patch BER where only one nucleotide is replaced and long-patch BER where 2-13 nucleotides are replaced. Each sub-pathway of BER relies on the formation of protein complexes that assemble at the site of the DNA lesion and facilitate repair in a coordinated fashion. This process of complex formation appears to provide an increase in specificity and efficiency to the BER pathway, thereby facilitating the maintenance of genome integrity by preventing the accumulation of highly toxic repair intermediates.
